One subsystem of EMBL GEMs Mycobacterium iranicum DSM 45541, a genome-scale metabolic model of Mycobacterium iranicum DSM 45541: 78 reactions and 106 genes.
The model file names no subsystems; reactions are grouped by the subsystem or pathway that their identifiers have in BiGG, VMH, KEGG or MetaCyc, so a group may be only a fragment of its pathway.

1. S-Propane-1,2-diol facilitated transport
   (S)-Propane-1,2-diol [extracellular space] <=> (S)-Propane-1,2-diol [cytosol]
   Genes: WP_085177597.1

2. 2hh24dd hydratase
   H2O + 2-Hydroxyhepta-2-4-dienedioate => 2,4-Dihydroxyhept-2-enedioate  (cytosol)
   Genes: ACZ02S_RS26355 [WP_024446774_1]

3. 2,4-dihydroxyhept-2-ene-1,7-dioic acid aldolase, EC 4.1.2.52
   2,4-Dihydroxyhept-2-enedioate => Pyruvate + Succinic semialdehyde  (cytosol)
   Genes: WP_024447080.1

4. Methylisocitrate lyase, EC 4.1.3.30
   Methylisocitrate <=> Pyruvate + Succinate  (cytosol)
   Genes: WP_024446650.1

5. 3-oxoacid CoA-transferase (Succinyl-CoA: 3-methylbutanoate)
   Succinyl-CoA + 3-Methylbutanoic acid <=> Succinate + Isovaleryl-CoA  (cytosol)
   Genes: WP_085175870.1

6. 4-methyl-2-oxopentaoate dehydrogenase (ferredoxin)
   4-Methyl-2-oxopentanoate + CoA + Ferredoxin (oxidized form 4:2) <=> CO2 + H+ + Isovaleryl-CoA + Ferredoxin (reduced form 4:2)  (cytosol)

7. 3-methyl-2-oxopentanoate dehydrogenase (ferredoxin)
   (S)-3-Methyl-2-oxopentanoate + CoA + Ferredoxin (oxidized form 4:2) <=> CO2 + H+ + 2-Methylbutanoyl-CoA + Ferredoxin (reduced form 4:2)  (cytosol)

8. 3-hydroxycinnamate hydroxylase, EC 1.14.13.127
   3-hydroxycinnamic acid + H+ + NADH + O2 => 2,3-dihydroxicinnamic acid + H2O + NAD+  (cytosol)
   Genes: ACZ02S_RS20645 [WP_085177815_1]

9. 2,3-dihydroxycinnamate 1,2-dioxygenase, EC 1.13.11.16
   2,3-dihydroxicinnamic acid + O2 => H+ + 2-hydroxy-6-ketononatrienedioate  (cytosol)
   Genes: ACZ02S_RS20640 [WP_085177813_1]

10. 2-hydroxy-6-ketononotrienedioate hydrolase, EC 3.7.1.14
   H2O + 2-hydroxy-6-ketononatrienedioate => Fumarate + H+ + 2-Oxopent-4-enoate  (cytosol)
   Genes: hsaD [WP_024446844_1]

11. 2-oxopent-4-enoate hydratase, EC 4.2.1.80
   H2O + 2-Oxopent-4-enoate => 4-Hydroxy-2-oxopentanoate  (cytosol)
   Genes: ACZ02S_RS26355 [WP_024446774_1]

12. 4-hydroxy-2-oxopentanoate aldolase, EC 4.1.3.39
   4-Hydroxy-2-oxopentanoate => Acetaldehyde + Pyruvate  (cytosol)
   Genes: WP_085175138.1

13. Aldehyde dehydrogenase (acetaldehyde, NAD), EC 1.2.1.5
   Acetaldehyde + H2O + NAD+ => Acetate + 2 H+ + NADH  (cytosol)
   Genes: adh [WP_024446267_1] or WP_085171713.1 or WP_085173496.1 or WP_085174212.1 or ACZ02S_RS01325 [WP_085178170_1] or (WP_085172100.1 and WP_085175058.1)

14. Aldehyde dehydrogenase (acetaldehyde, NADP), EC 1.2.1.5
   Acetaldehyde + H2O + NADP+ => Acetate + 2 H+ + NADPH  (cytosol)
   Genes: adh [WP_024446267_1]

15. 3-(3-hydroxy-phenyl)propionate hydroxylase, EC 1.14.13.127
   3-(3-hydroxy-phenyl)propionate + H+ + NADH + O2 => 3-(2,3-Dihydroxyphenyl)propanoate + H2O + NAD+  (cytosol)
   Genes: ACZ02S_RS20645 [WP_085177815_1]

16. 2,3-dihydroxypheylpropionate 1,2-dioxygenase, EC 1.13.11.16
   3-(2,3-Dihydroxyphenyl)propanoate + O2 => H+ + 2-Hydroxy-6-oxonona-2,4-diene-1,9-dioate  (cytosol)
   Genes: ACZ02S_RS20640 [WP_085177813_1]

17. 2-hydroxy-6-ketonona-2,4-dienedioic acid hydrolase, EC 3.7.1.14
   H2O + 2-Hydroxy-6-oxonona-2,4-diene-1,9-dioate => H+ + 2-Oxopent-4-enoate + Succinate  (cytosol)
   Genes: hsaD [WP_024446844_1]

18. 5-dehydro-D-gluconate reductase, EC 1.1.1.69
   5-Dehydro-D-gluconate + H+ + NADPH <=> D-Gluconate + NADP+  (cytosol)
   Genes: WP_085175094.1 or WP_085176597.1

19. Gluconokinase, EC 2.7.1.12
   ATP + D-Gluconate => 6-Phospho-D-gluconate + ADP + H+  (cytosol)
   Genes: ACZ02S_RS29850 [WP_024446455_1]

20. N-acetylglucosamine-6-phosphate deacetylase, EC 3.5.1.25
   N-Acetyl-D-glucosamine 6-phosphate + H2O => Acetate + D-Glucosamine 6-phosphate  (cytosol)
   Genes: ACZ02S_RS15550 [WP_024444879_1] or ACZ02S_RS20500 [WP_085177777_1]

21. Alcohol dehydrogenase (methanol), EC 1.1.1.244
   Methanol + NAD+ <=> Formaldehyde + H+ + NADH  (cytosol)
   Genes: WP_085175356.1 or ACZ02S_RS12985 [WP_085177456_1]

22. Alcohol dehydrogenase (glycerol), EC 1.1.1.72
   D-Glyceraldehyde + H+ + NADH <=> Glycerol + NAD+  (cytosol)
   Genes: ACZ02S_RS26550 [WP_024446799_1] or mdo [WP_024447001_1] or ACZ02S_RS25990 [WP_024448752_1] or ACZ02S_RS16595 [WP_085172735_1]

23. Glycerol kinase, EC 2.7.1.30
   ATP + Glycerol => ADP + Glycerol 3-phosphate + H+  (cytosol)
   Genes: glpK [WP_024446989_1] or WP_024449628.1 or WP_085177593.1

24. Alcohol dehydrogenase (butanol), EC 1.1.1, 1.1.1.-
   NAD+ + Butanol <=> Butanal + H+ + NADH  (cytosol)
   Genes: mdo [WP_024447001_1] or WP_085175356.1

25. Aldehyde dehydrogenase (butanal, NAD)
   Butanal + H2O + NAD+ => Butyrate (n-C4:0) + 2 H+ + NADH  (cytosol)
   Genes: WP_085171713.1

26. Aldehyde dehydrogenase (phenylacetaldehyde, NAD), EC 1.2.1.5
   H2O + NAD+ + Phenylacetaldehyde <=> 2 H+ + NADH + Phenylacetic acid  (cytosol)
   Genes: ACZ02S_RS10845 [WP_085176871_1]

27. Aldehyde dehydrogenase (propanal, NADP)
   H2O + NADP+ + Propanal => 2 H+ + NADPH + Propionate (n-C3:0)  (cytosol)
   Genes: adh [WP_024446267_1]

28. Acetate-CoA ligase (ADP-forming), EC 6.2.1.13
   ATP + CoA + Propionate (n-C3:0) => ADP + Phosphate + Propanoyl-CoA  (cytosol)
   Genes: WP_085175196.1

29. 2-methylcitrate synthase, EC 2.3.3.5
   H2O + Oxaloacetate + Propanoyl-CoA => 2-Methylcitrate + CoA + H+  (cytosol)

30. L-arabinose isomerase, EC 5.3.1.4
   L-Arabinose <=> L-Ribulose  (cytosol)
   Genes: araA [WP_085174438_1]

31. L-ribulokinase (L-ribulose), EC 2.7.1.16
   ATP + L-Ribulose => ADP + H+ + L-Ribulose 5-phosphate  (cytosol)
   Genes: WP_024445246.1 or WP_085174434.1

32. L-ribulose-phosphate 4-epimerase, EC 5.1.3.4
   L-Ribulose 5-phosphate <=> D-Xylulose 5-phosphate  (cytosol)
   Genes: WP_085174436.1

33. Arginine deiminase, EC 3.5.3.6
   L-Arginine + H2O => L-Citrulline + Ammonium  (cytosol)
   Genes: WP_024449043.1 or WP_085173128.1 or WP_085178269.1

34. 3,5-cyclic-nucleotide phosphodiesterase
   H2O + Cyclic diguanosine monophosphate => H+ + 5-Phosphoguanylyl(3->5)guanosine  (cytosol)
   Genes: WP_024446530.1 or WP_024446713.1 or WP_081660148.1 or WP_085175572.1 or WP_085177432.1

35. Fructose-1-phosphate kinase, EC 2.7.1.56
   ATP + D-Fructose 1-phosphate => ADP + D-Fructose 1,6-bisphosphate + H+  (cytosol)
   Genes: WP_085171543.1 or WP_085174224.1

36. Galactokinase, EC 2.7.1.6
   ATP + D-Galactose <=> ADP + Alpha-D-Galactose 1-phosphate + H+  (cytosol)
   Genes: WP_085174419.1

37. Aldose-1-epimerase, EC 5.1.3.3
   Beta D-Galactose => D-Galactose  (periplasm)
   Genes: WP_085177486.1

38. Glucarate dehydratase, EC 4.2.1.40
   D-Glucarate => 5-Dehydro-4-deoxy-D-glucarate + H2O  (cytosol)
   Genes: WP_085173500.1 or WP_085173831.1

39. 5-dehydro-4-deoxyglucarate aldolase, EC 4.1.2.20
   5-Dehydro-4-deoxy-D-glucarate => 2-Hydroxy-3-oxopropanoate + Pyruvate  (cytosol)
   Genes: WP_085176505.1 or WP_085178067.1

40. Hydroxypyruvate isomerase, EC 5.3.1.22
   Hydroxypyruvate <=> 2-Hydroxy-3-oxopropanoate  (cytosol)
   Genes: WP_085176675.1

41. Tartronate semialdehyde reductase, EC 1.1.1.60
   2-Hydroxy-3-oxopropanoate + H+ + NADH <=> (R)-Glycerate + NAD+  (cytosol)
   Genes: ACZ02S_RS25495 [WP_024448663_1] or ACZ02S_RS20265 [WP_085178358_1] or WP_085178359.1

42. Hydroxypyruvate reductase (NADH), EC 1.1.1.81
   H+ + Hydroxypyruvate + NADH => (R)-Glycerate + NAD+  (cytosol)
   Genes: ACZ02S_RS22120 [WP_085172345_1] or WP_085173531.1 or WP_085178230.1

43. Hydroxypyruvate reductase (NADPH), EC 1.1.1.81
   H+ + Hydroxypyruvate + NADPH => (R)-Glycerate + NADP+  (cytosol)
   Genes: ACZ02S_RS22120 [WP_085172345_1]

44. B-galactosidase, EC 3.2.1.23
   H2O + Lactose => D-Galactose + D-Glucose  (periplasm)

45. Lactaldehyde dehydrogenase, EC 1.2.1.22
   H2O + L-Lactaldehyde + NAD+ => 2 H+ + L-Lactate + NADH  (cytosol)
   Genes: adh [WP_024446267_1] or WP_085171713.1 or ACZ02S_RS16595 [WP_085172735_1] or WP_085177912.1

46. Malate decarboxylating oxidoreductase (decarboxylating), EC 1.1.1.83
   D-Malate + NAD+ => CO2 + NADH + Pyruvate  (cytosol)
   Genes: ACZ02S_RS05855 [WP_085172922_1]

47. Methylmalonyl-CoA mutase, EC 5.4.99.2
   Succinyl-CoA => (R)-Methylmalonyl-CoA  (cytosol)
   Genes: (scpA [WP_024446383_1] and WP_085175683.1) or (WP_024448219.1 and WP_085177843.1)

48. Methylmalonyl-CoA epimerase, EC 5.1.99.1
   (R)-Methylmalonyl-CoA <=> (S)-Methylmalonyl-CoA  (cytosol)
   Genes: mce [WP_024444777_1] or WP_085174968.1

49. Phosphoglycolate phosphatase, EC 3.1.3.18
   2-Phosphoglycolate + H2O => Glycolate + Phosphate  (cytosol)
   Genes: ACZ02S_RS08645 [WP_085171673_1] or WP_085172388.1 or WP_085174160.1

50. Glycolate oxidase
   Glycolate + Ubiquinone-8 => Glyoxylate + Ubiquinol-8  (cytosol)
   Genes: ACZ02S_RS21585 [WP_024449195_1]

51. Glycolate oxidase
   Glycolate + Menaquinone 8 => Glyoxylate + Menaquinol 8  (cytosol)
   Genes: ACZ02S_RS21585 [WP_024449195_1]

52. Glycolate oxidase
   2-Demethylmenaquinone 8 + Glycolate => 2-Demethylmenaquinol 8 + Glyoxylate  (cytosol)
   Genes: ACZ02S_RS21585 [WP_024449195_1]

53. Phosphomannomutase, EC 5.4.2.8
   D-Mannose 1-phosphate <=> D-Mannose 6-phosphate  (cytosol)
   Genes: ACZ02S_RS07390 [WP_024448543_1] or WP_085172059.1 or WP_085172873.1

54. Mannose-6-phosphate isomerase, EC 5.3.1.8
   D-Mannose 6-phosphate <=> D-Fructose 6-phosphate  (cytosol)
   Genes: ACZ02S_RS12375 [WP_024447431_1] or WP_085171900.1 or WP_085173059.1

55. Mannose 6-phosphate phosphatase
   H2O + D-Mannose 6-phosphate => D-Mannose + Phosphate  (cytosol)
   Genes: WP_085172330.1

56. Phosphopentomutase 2 (deoxyribose), EC 5.4.2.7
   2-Deoxy-D-ribose 1-phosphate <=> 2-Deoxy-D-ribose 5-phosphate  (cytosol)

57. Deoxyribose-phosphate aldolase, EC 4.1.2.4
   2-Deoxy-D-ribose 5-phosphate => Acetaldehyde + Glyceraldehyde 3-phosphate  (cytosol)
   Genes: WP_024446087.1

58. Ribokinase, EC 2.7.1.15
   ATP + D-Ribose => ADP + H+ + Alpha-D-Ribose 5-phosphate  (cytosol)
   Genes: ACZ02S_RS19270 [WP_024449639_1] or WP_085177605.1

59. Taurine dioxygenase, EC 1.14.11.17
   2-Oxoglutarate + O2 + Taurine => Aminoacetaldehyde + CO2 + H+ + Sulfite + Succinate  (cytosol)
   Genes: ACZ02S_RS16960 [WP_085172723_1]

60. UDPglucose 4-epimerase, EC 5.1.3.2
   UDPglucose <=> UDPgalactose  (cytosol)
   Genes: WP_024446919.1 or WP_085172202.1 or WP_085172762.1 or WP_085173614.1 or WP_085173654.1 or WP_085175878.1 or ACZ02S_RS29010 [WP_085176346_1] or WP_085178080.1

61. Xylose isomerase, EC 5.3.1.5
   D-Xylose <=> D-Xylulose  (cytosol)
   Genes: WP_085175194.1

62. Xylulokinase, EC 2.7.1.17
   ATP + D-Xylulose => ADP + H+ + D-Xylulose 5-phosphate  (cytosol)
   Genes: WP_024446834.1 or WP_085177234.1

63. Amylomaltase (maltotriose), EC 2.4.1.25
   Maltose + Maltotriose => D-Glucose + Maltotetraose  (cytosol)
   Genes: WP_085178049.1

64. Xylose isomerase, EC 5.3.1.5
   D-Glucose <=> D-Fructose  (cytosol)
   Genes: WP_085175194.1

65. Hexokinase (D-fructose:ATP), EC 2.7.1.4
   ATP + D-Fructose => ADP + D-Fructose 6-phosphate + H+  (cytosol)
   Genes: WP_085172301.1 or WP_085174523.1

66. Amylomaltase (maltotetraose), EC 2.4.1.25
   Maltose + Maltotetraose => D-Glucose + Maltopentaose  (cytosol)
   Genes: WP_085178049.1

67. Amylomaltase (maltopentaose), EC 2.4.1.25
   Maltose + Maltopentaose => D-Glucose + Maltohexaose  (cytosol)
   Genes: WP_085178049.1

68. Amylomaltase (maltohexaose), EC 2.4.1.25
   Maltose + Maltohexaose => D-Glucose + Maltoheptaose  (cytosol)
   Genes: WP_085178049.1

69. Maltodextrin phosphorylase (maltopentaose), EC 2.4.1.1
   Maltopentaose + Phosphate <=> D-Glucose 1-phosphate + Maltotetraose  (cytosol)

70. Phosphoglucomutase, EC 5.4.2.5
   D-Glucose 1-phosphate <=> D-Glucose 6-phosphate  (cytosol)
   Genes: WP_085171683.1 or WP_085172388.1

71. Alpha,alpha-trehalose-phosphate synthase (UDP-forming), EC 2.4.1.15
   D-Glucose 6-phosphate + UDPglucose => H+ + Alpha,alpha'-Trehalose 6-phosphate + UDP  (cytosol)
   Genes: WP_085175097.1

72. Trehalose-6-phosphate hydrolase, EC 3.2.1.93
   H2O + Alpha,alpha'-Trehalose 6-phosphate => D-Glucose 6-phosphate + D-Glucose  (cytosol)
   Genes: WP_085175423.1

73. Trehalose-phosphatase, EC 3.1.3.12
   H2O + Alpha,alpha'-Trehalose 6-phosphate => Phosphate + Trehalose  (cytosol)
   Genes: WP_085175211.1 or (WP_085175211.1 and WP_085177410.1)

74. Maltose trehalose isomerase, EC 5.4.99.16
   Trehalose <=> Maltose  (cytosol)
   Genes: WP_085177319.1

75. Maltodextrin glucosidase (maltotetraose)
   H2O + Maltotetraose => D-Glucose + Maltotriose  (cytosol)
   Genes: ACZ02S_RS15420 [WP_024444853_1]

76. Maltodextrin glucosidase (maltotriose), EC 3.2.1.20
   H2O + Maltotriose => D-Glucose + Maltose  (cytosol)
   Genes: ACZ02S_RS15420 [WP_024444853_1]

77. Formyl-CoA Transferase, EC 2.8.3.16
   Formyl-CoA + Oxalate <=> Formate + Oxalyl-CoA  (cytosol)
   Genes: WP_085174842.1 or WP_085177793.1

78. Oxalyl-CoA decarboxylase, EC 4.1.1.8
   H+ + Oxalyl-CoA => CO2 + Formyl-CoA  (cytosol)
   Genes: ACZ02S_RS24895 [WP_085172271_1]

Genes: WP_085177597.1, ACZ02S_RS26355, ACZ02S_RS20645, WP_085175094.1, WP_085176597.1, WP_085175196.1, ACZ02S_RS15550, ACZ02S_RS20500, WP_085175356.1, ACZ02S_RS12985, ACZ02S_RS26550, mdo, ACZ02S_RS25990, ACZ02S_RS16595, ACZ02S_RS10845, adh, WP_085171713.1, WP_085173496.1, WP_085174212.1, ACZ02S_RS01325, WP_085172100.1, WP_085175058.1, WP_085178049.1, araA, WP_024449043.1, WP_085173128.1, WP_085178269.1, WP_024446530.1, WP_024446713.1, WP_081660148.1, WP_085175572.1, WP_085177432.1, ACZ02S_RS20640, WP_024447080.1, WP_024446087.1, WP_085174842.1, WP_085177793.1, WP_085171543.1, WP_085174224.1, WP_085174419.1, WP_085177486.1, WP_085176505.1, WP_085178067.1, WP_085173500.1, WP_085173831.1, ACZ02S_RS21585, glpK, WP_024449628.1, WP_085177593.1, ACZ02S_RS29850, WP_085172301.1, WP_085174523.1, hsaD, WP_085175138.1, WP_085176675.1, ACZ02S_RS22120, WP_085173531.1, WP_085178230.1, WP_085177912.1, ACZ02S_RS05855, ACZ02S_RS12375, WP_085171900.1, WP_085173059.1, WP_024446650.1, ACZ02S_RS15420, mce, WP_085174968.1, scpA, WP_085175683.1, WP_024448219.1, WP_085177843.1, WP_085172330.1, WP_085177319.1, WP_085175870.1, ACZ02S_RS24895, ACZ02S_RS08645, WP_085172388.1, WP_085174160.1, WP_085171683.1, ACZ02S_RS07390, WP_085172059.1, WP_085172873.1, ACZ02S_RS19270, WP_085177605.1, WP_024445246.1, WP_085174434.1, WP_085174436.1, ACZ02S_RS16960, WP_085175423.1, WP_085175211.1, WP_085177410.1, WP_085175097.1, ACZ02S_RS25495, ACZ02S_RS20265, WP_085178359.1, WP_024446919.1, WP_085172202.1, WP_085172762.1, WP_085173614.1, WP_085173654.1, WP_085175878.1, ACZ02S_RS29010, WP_085178080.1, WP_085175194.1, WP_024446834.1, WP_085177234.1

Subsystem: Alternate Carbon Metabolism